EMBL GEMs Coprothermobacter platensis DSM 11748: Exchange and demand reactions
Organism: Coprothermobacter platensis DSM 11748
123 reactions.

Boundary reactions, extracellular space, both ways: (S)-Propane-1,2-diol; H2O; 2',3'-Cyclic AMP; 2',3'-Cyclic CMP; 2',3'-Cyclic GMP; 2',3'-Cyclic UMP; H+; 2-Oxobutanoate; L-Leucine; 3'-AMP; 3'-cmp; 3'-GMP; L-alanine-D-glutamate-meso-2,6-diaminoheptanedioate; 3'-UMP; 4-Aminobenzoate; L-Alanine; Chloride; L-Arabinose; L Arabinitol; 4-Aminobutanoate; Acetoacetate; Acetaldehyde; Acetate; Phosphate; Riboflavin; Ammonium; Adenine; L-Malate; D-Alanyl-D-alanine; D-Alanine; L-Threonine; L-Arginine; Allantoin; D Arabinose; Fe3+; L-Lysine; Ornithine; L-Ascorbate; L-Phenylalanine; Potassium; L-Proline; Methanol; Butyrate (n-C4:0); Benzoate; Calcium; 1,5-Diaminopentane; Chorismate; N,N'-diacetylchitobiose; Citrate; Magnesium; Mn2+; Co2+; Zinc; Succinate; Formate; CO2; Coenzyme A; Cu2+; O2; L-Cystathionine; L-Glutamate; Cytidine; 2-Dehydro-3-deoxy-D-gluconate; Dihydroxyacetone; D-Lactate; D-Galacturonate; Ethanolamine; Ethanol; H2; Fe2+; Folate; D-Fructose; Fructoselysine; Fumarate; D-Glucose 1-phosphate; D-Galactose; D-Galactonate; D-Galactarate; Galactitol; D-Gluconate; D Gluconate; D-Glucuronate; Glycolate; Glycerol; Guanosine; Guanine; Hydrogen sulfide; L-Histidine; 4-Hydroxyphenylacetate; Hypoxanthine; Indole 3 acetaldehyde; L-Isoleucine; Indole; Myo-Inositol; L-Lactate; Maltoheptaose; D-Mannose 1-phosphate; D-Mannose 6-phosphate; Melibiose; Undecaprenyl-diphospho-N-acetylmuramoyl-(N-acetylglucosamine)-L-ala-D-glu-meso-2,6-diaminopimeloyl-D-ala-D-ala; Undecaprenyl diphosphate; Nitrite; Nitrate; Uridine; Undecaprenyl diphosphate galactose-rhamnose-mannose-abequose-acetyl; L Ornithine; (R)-Pantothenate; Propionate (n-C3:0); Psicoselysine; Putrescine; Pyruvate; Sulfate; L-Tyrosine; L-Valine; Spermidine; Urea; D-Ribose; Shikimate; Toluene; Undecaprenyl phosphate; Uracil; Xanthine.
Boundary reactions, cytosol, leaves the system: 4-Hydroxy-benzyl alcohol.